Pathway: Glyoxylate and dicarboxylate metabolism - Candidatus Erwinia haradaeae
KEGG pathway ehd00630
Organism: Candidatus Erwinia haradaeae (Prokaryotes > Bacteria > Enterobacteria > Erwinia)
Derived from the reference map by orthology, which does not show that the pathway is active here.
Class: Metabolism > Carbohydrate metabolism

[Glyoxylate cycle (module M00012, partly present)]
1) Acetyl-CoA + Oxaloacetate <=> Citrate. Citrate + CoA <=> Acetyl-CoA + H2O + Oxaloacetate (R00351, EC 2.3.3.1). Catalysed by citrate synthase: gltA (ERCIPSTX3056_651).
2) Citrate <=> cis-Aconitate. Citrate <=> cis-Aconitate + H2O (R01325, EC 4.2.1.3). Catalysed by aconitate hydratase 2 / 2-methylisocitrate dehydratase: acnB (ERCIPSTX3056_361).
3) cis-Aconitate <=> Isocitrate. Isocitrate <=> cis-Aconitate + H2O (R01900, EC 4.2.1.3). Catalysed by aconitate hydratase 2 / 2-methylisocitrate dehydratase: acnB.
4) Isocitrate => Glyoxylate. Reaction R00479. No gene is listed for this step.
5) Acetyl-CoA + Glyoxylate => (S)-Malate. Reaction R00472 or R00473 then R10612. No gene is listed for this step.
6) (S)-Malate <=> Oxaloacetate. (S)-Malate + NAD+ <=> Oxaloacetate + NADH + H+ (R00342, EC 1.1.1.37). Catalysed by malate dehydrogenase: mdh (ERCIPSTX3056_551).

[Further reactions]
- Glycine => L-Serine. 5,10-Methylenetetrahydrofolate + Glycine + H2O <=> Tetrahydrofolate + L-Serine (R00945, EC 2.1.2.1). Catalysed by glycine hydroxymethyltransferase: glyA (ERCIPSTX3056_528).
- Glycine => Ammonia. Glycine + Tetrahydrofolate + NAD+ <=> 5,10-Methylenetetrahydrofolate + Ammonia + CO2 + NADH + H+ (R01221, EC 1.4.1.27). Catalysed by dihydrolipoyl dehydrogenase: lpdA (ERCIPSTX3056_306).
- L-Glutamate => L-Glutamine. ATP + L-Glutamate + Ammonia <=> ADP + Orthophosphate + L-Glutamine (R00253, EC 6.3.1.2). Catalysed by glutamine synthetase: glnA (ERCIPSTX3056_461).
- N-Formylderivatives => Formate. 10-Formyltetrahydrofolate + H2O <=> Formate + Tetrahydrofolate (R00944, EC 3.5.1.10). Catalysed by formyltetrahydrofolate deformylase: purU (ERCIPSTX3056_564).
